Multi-process regulation > SnRK1-kinase regulatory system
Marchantia polymorpha, MapMan bin assignment (MapMan store resource 538)

Identifier: 27.3
Parent bin: Multi-process regulation
Child terms with annotated genes: Multi-process regulation > SnRK1-kinase regulatory system > SnRK1 protein kinase complex (10); Multi-process regulation > SnRK1-kinase regulatory system > regulatory protein kinase (GRIK) of SnRK1 complex (2); Multi-process regulation > SnRK1-kinase regulatory system > regulatory protein (FLZ) of SnRK1 complex (1)

Multi-process regulation > SnRK1-kinase regulatory system > SnRK1 protein kinase complex (10):
mapoly0002s0309, mapoly0009s0230, mapoly0027s0183, mapoly0038s0082, mapoly0051s0005, mapoly0118s0039, mapoly0126s0046, mapoly0158s0025, mapoly0160s0010, mapoly1745s0001

Multi-process regulation > SnRK1-kinase regulatory system > regulatory protein kinase (GRIK) of SnRK1 complex (2):
- mapoly0028s0019
- mapoly0069s0064

Multi-process regulation > SnRK1-kinase regulatory system > regulatory protein (FLZ) of SnRK1 complex (1):
- mapoly0002s0054
